A KEGG organism pathway
Organism: Komagataeibacter oboediens (Prokaryotes > Bacteria > Alphaproteobacteria > Komagataeibacter)
The steps and any description are KEGG's general ones. This genome's genes are matched to them by orthology.

## Reactions
- Daidzin => Daidzein. Daidzin + H2O <=> Daidzein + beta-D-Glucose (R13051, EC 3.2.1.21). Catalysed by beta-glucosidase: LV478_07555, bglX (LV478_08205).
- Genistin => Genistein. Genistin + H2O <=> Genistein + beta-D-Glucose (R13052, EC 3.2.1.21). Catalysed by beta-glucosidase: LV478_07555, bglX.
- Isoquercitrin => Quercetin. Isoquercitrin + H2O <=> Quercetin + beta-D-Glucose (R13065, EC 3.2.1.21). Catalysed by beta-glucosidase: LV478_07555, bglX.
- Naringenin 7-O-beta-D-glucoside => Naringenin. Naringenin 7-O-beta-D-glucoside + H2O <=> Naringenin + beta-D-Glucose (R13081, EC 3.2.1.21). Catalysed by beta-glucosidase: LV478_07555, bglX.

Name of this pathway: Degradation of flavonoids - Komagataeibacter oboediens
KEGG pathway koi00946
Class: Metabolism > Biosynthesis of other secondary metabolites
